Pathway: Fatty acid biosynthesis - Synechocystis sp. PCC 6803
KEGG pathway syz00061
Organism: Synechocystis sp. PCC 6803 (Prokaryotes > Bacteria > Cyanobacteriota > Synechocystis)
Derived from the reference map by orthology, which does not show that the pathway is active here.
Class: Metabolism > Lipid metabolism

[Fatty acid biosynthesis, elongation (module M00083, complete in this genome)]
1) Acetyl-[acyl-carrier protein] + Malonyl-[acyl-carrier protein] => Acetoacetyl-[acp]. Acetyl-[acyl-carrier protein] + Malonyl-[acyl-carrier protein] <=> Acetoacetyl-[acp] + CO2 + Acyl-carrier protein (R04355, EC 2.3.1.179). Catalysed by 3-oxoacyl-[acyl-carrier-protein] synthase II: fabF (MYO_115280), fabF (MYO_17420).
2) Acetoacetyl-[acp] <=> (3R)-3-Hydroxybutanoyl-[acyl-carrier protein]. (3R)-3-Hydroxybutanoyl-[acyl-carrier protein] + NADP+ <=> Acetoacetyl-[acp] + NADPH + H+ (R04533, EC 1.1.1.100). Catalysed by 3-oxoacyl-[acyl-carrier protein] reductase: fabG (MYO_110490), MYO_2800.
3) (3R)-3-Hydroxybutanoyl-[acyl-carrier protein] <=> But-2-enoyl-[acyl-carrier protein]. (3R)-3-Hydroxybutanoyl-[acyl-carrier protein] <=> But-2-enoyl-[acyl-carrier protein] + H2O (R04428, EC 4.2.1.59). Catalysed by 3-hydroxyacyl-[acyl-carrier-protein] dehydratase: fabZ (MYO_113430).
4) But-2-enoyl-[acyl-carrier protein] <=> Butyryl-[acp]. Butyryl-[acp] + NAD+ <=> But-2-enoyl-[acyl-carrier protein] + NADH + H+ (R04429, EC 1.3.1.9). Catalysed by enoyl-[acyl-carrier protein] reductase I: envM (MYO_14660). Alternatively: Butyryl-[acp] + NADP+ <=> But-2-enoyl-[acyl-carrier protein] + NADPH + H+ (R04430, EC 1.3.1.10). Catalysed by enoyl-[acyl-carrier protein] reductase I: envM.
5) Butyryl-[acp] + Malonyl-[acyl-carrier protein] => 3-Oxohexanoyl-[acp]. Butyryl-[acp] + Malonyl-[acyl-carrier protein] <=> 3-Oxohexanoyl-[acp] + CO2 + Acyl-carrier protein (R04952, EC 2.3.1.179). Catalysed by 3-oxoacyl-[acyl-carrier-protein] synthase II: fabF.
6) 3-Oxohexanoyl-[acp] <=> (3R)-3-Hydroxyhexanoyl-[acyl-carrier protein]. (3R)-3-Hydroxyhexanoyl-[acyl-carrier protein] + NADP+ <=> 3-Oxohexanoyl-[acp] + NADPH + H+ (R04953, EC 1.1.1.100). Catalysed by 3-oxoacyl-[acyl-carrier protein] reductase: fabG, MYO_2800.
7) (3R)-3-Hydroxyhexanoyl-[acyl-carrier protein] <=> trans-Hex-2-enoyl-[acp]. (3R)-3-Hydroxyhexanoyl-[acyl-carrier protein] <=> trans-Hex-2-enoyl-[acp] + H2O (R04954, EC 4.2.1.59). Catalysed by 3-hydroxyacyl-[acyl-carrier-protein] dehydratase: fabZ.
8) trans-Hex-2-enoyl-[acp] <=> Hexanoyl-[acp]. Hexanoyl-[acp] + NAD+ <=> trans-Hex-2-enoyl-[acp] + NADH + H+ (R04955, EC 1.3.1.9). Catalysed by enoyl-[acyl-carrier protein] reductase I: envM. Alternatively: Hexanoyl-[acp] + NADP+ <=> trans-Hex-2-enoyl-[acp] + NADPH + H+ (R04956, EC 1.3.1.10). Catalysed by enoyl-[acyl-carrier protein] reductase I: envM.
9) Hexanoyl-[acp] + Malonyl-[acyl-carrier protein] => 3-Oxooctanoyl-[acp]. Hexanoyl-[acp] + Malonyl-[acyl-carrier protein] <=> 3-Oxooctanoyl-[acp] + CO2 + Acyl-carrier protein (R04957, EC 2.3.1.179). Catalysed by 3-oxoacyl-[acyl-carrier-protein] synthase II: fabF.
10) 3-Oxooctanoyl-[acp] <=> (3R)-3-Hydroxyoctanoyl-[acyl-carrier protein]. (3R)-3-Hydroxyoctanoyl-[acyl-carrier protein] + NADP+ <=> 3-Oxooctanoyl-[acp] + NADPH + H+ (R04536, EC 1.1.1.100). Catalysed by 3-oxoacyl-[acyl-carrier protein] reductase: fabG, MYO_2800.
11) (3R)-3-Hydroxyoctanoyl-[acyl-carrier protein] <=> trans-Oct-2-enoyl-[acp]. (3R)-3-Hydroxyoctanoyl-[acyl-carrier protein] <=> trans-Oct-2-enoyl-[acp] + H2O (R04537, EC 4.2.1.59). Catalysed by 3-hydroxyacyl-[acyl-carrier-protein] dehydratase: fabZ.
12) trans-Oct-2-enoyl-[acp] <=> Octanoyl-[acp]. Octanoyl-[acp] + NAD+ <=> trans-Oct-2-enoyl-[acp] + NADH + H+ (R04958, EC 1.3.1.9). Catalysed by enoyl-[acyl-carrier protein] reductase I: envM. Alternatively: Octanoyl-[acp] + NADP+ <=> trans-Oct-2-enoyl-[acp] + NADPH + H+ (R04959, EC 1.3.1.10). Catalysed by enoyl-[acyl-carrier protein] reductase I: envM.
13) Octanoyl-[acp] + Malonyl-[acyl-carrier protein] => 3-Oxodecanoyl-[acp]. Octanoyl-[acp] + Malonyl-[acyl-carrier protein] <=> 3-Oxodecanoyl-[acp] + CO2 + Acyl-carrier protein (R04960, EC 2.3.1.179). Catalysed by 3-oxoacyl-[acyl-carrier-protein] synthase II: fabF.
14) 3-Oxodecanoyl-[acp] <=> (3R)-3-Hydroxydecanoyl-[acyl-carrier protein]. (3R)-3-Hydroxydecanoyl-[acyl-carrier protein] + NADP+ <=> 3-Oxodecanoyl-[acp] + NADPH (R04534, EC 1.1.1.100). Catalysed by 3-oxoacyl-[acyl-carrier protein] reductase: fabG, MYO_2800.
15) (3R)-3-Hydroxydecanoyl-[acyl-carrier protein] <=> trans-Dec-2-enoyl-[acp]. (3R)-3-Hydroxydecanoyl-[acyl-carrier protein] <=> trans-Dec-2-enoyl-[acp] + H2O (R04535, EC 4.2.1.59). Catalysed by 3-hydroxyacyl-[acyl-carrier-protein] dehydratase: fabZ.
16) trans-Dec-2-enoyl-[acp] <=> Decanoyl-[acp]. Decanoyl-[acp] + NAD+ <=> trans-Dec-2-enoyl-[acp] + NADH + H+ (R04961, EC 1.3.1.9). Catalysed by enoyl-[acyl-carrier protein] reductase I: envM. Alternatively: Decanoyl-[acp] + NADP+ <=> trans-Dec-2-enoyl-[acp] + NADPH + H+ (R04962, EC 1.3.1.10). Catalysed by enoyl-[acyl-carrier protein] reductase I: envM.
17) Decanoyl-[acp] + Malonyl-[acyl-carrier protein] => 3-Oxododecanoyl-[acp]. Decanoyl-[acp] + Malonyl-[acyl-carrier protein] <=> 3-Oxododecanoyl-[acp] + CO2 + Acyl-carrier protein (R04963, EC 2.3.1.179). Catalysed by 3-oxoacyl-[acyl-carrier-protein] synthase II: fabF.
18) 3-Oxododecanoyl-[acp] <=> (3R)-3-Hydroxydodecanoyl-[acyl-carrier protein]. (3R)-3-Hydroxydodecanoyl-[acyl-carrier protein] + NADP+ <=> 3-Oxododecanoyl-[acp] + NADPH + H+ (R04964, EC 1.1.1.100). Catalysed by 3-oxoacyl-[acyl-carrier protein] reductase: fabG, MYO_2800.
19) (3R)-3-Hydroxydodecanoyl-[acyl-carrier protein] <=> trans-Dodec-2-enoyl-[acp]. (3R)-3-Hydroxydodecanoyl-[acyl-carrier protein] <=> trans-Dodec-2-enoyl-[acp] + H2O (R04965, EC 4.2.1.59). Catalysed by 3-hydroxyacyl-[acyl-carrier-protein] dehydratase: fabZ.
20) trans-Dodec-2-enoyl-[acp] <=> Dodecanoyl-[acyl-carrier protein]. Dodecanoyl-[acyl-carrier protein] + NAD+ <=> trans-Dodec-2-enoyl-[acp] + NADH + H+ (R04724, EC 1.3.1.9). Catalysed by enoyl-[acyl-carrier protein] reductase I: envM. Alternatively: Dodecanoyl-[acyl-carrier protein] + NADP+ <=> trans-Dodec-2-enoyl-[acp] + NADPH + H+ (R04725, EC 1.3.1.10). Catalysed by enoyl-[acyl-carrier protein] reductase I: envM.
21) Dodecanoyl-[acyl-carrier protein] + Malonyl-[acyl-carrier protein] => 3-Oxotetradecanoyl-[acp]. Dodecanoyl-[acyl-carrier protein] + Malonyl-[acyl-carrier protein] <=> 3-Oxotetradecanoyl-[acp] + CO2 + Acyl-carrier protein (R04726, EC 2.3.1.179). Catalysed by 3-oxoacyl-[acyl-carrier-protein] synthase II: fabF.
22) 3-Oxotetradecanoyl-[acp] <=> (3R)-3-Hydroxytetradecanoyl-[acyl-carrier protein]. (3R)-3-Hydroxytetradecanoyl-[acyl-carrier protein] + NADP+ <=> 3-Oxotetradecanoyl-[acp] + NADPH + H+ (R04566, EC 1.1.1.100). Catalysed by 3-oxoacyl-[acyl-carrier protein] reductase: fabG, MYO_2800.
23) (3R)-3-Hydroxytetradecanoyl-[acyl-carrier protein] <=> trans-Tetradec-2-enoyl-[acp]. (3R)-3-Hydroxytetradecanoyl-[acyl-carrier protein] <=> trans-Tetradec-2-enoyl-[acp] + H2O (R04568, EC 4.2.1.59). Catalysed by 3-hydroxyacyl-[acyl-carrier-protein] dehydratase: fabZ.
24) trans-Tetradec-2-enoyl-[acp] <=> Tetradecanoyl-[acp]. Tetradecanoyl-[acp] + NAD+ <=> trans-Tetradec-2-enoyl-[acp] + NADH + H+ (R04966, EC 1.3.1.9). Catalysed by enoyl-[acyl-carrier protein] reductase I: envM. Alternatively: Tetradecanoyl-[acp] + NADP+ <=> trans-Tetradec-2-enoyl-[acp] + NADPH + H+ (R04967, EC 1.3.1.10). Catalysed by enoyl-[acyl-carrier protein] reductase I: envM.
25) Tetradecanoyl-[acp] + Malonyl-[acyl-carrier protein] => 3-Oxohexadecanoyl-[acp]. Tetradecanoyl-[acp] + Malonyl-[acyl-carrier protein] <=> 3-Oxohexadecanoyl-[acp] + CO2 + Acyl-carrier protein (R04968, EC 2.3.1.179). Catalysed by 3-oxoacyl-[acyl-carrier-protein] synthase II: fabF.
26) 3-Oxohexadecanoyl-[acp] <=> (3R)-3-Hydroxypalmitoyl-[acyl-carrier protein]. (3R)-3-Hydroxypalmitoyl-[acyl-carrier protein] + NADP+ <=> 3-Oxohexadecanoyl-[acp] + NADPH + H+ (R04543, EC 1.1.1.100). Catalysed by 3-oxoacyl-[acyl-carrier protein] reductase: fabG, MYO_2800.
27) (3R)-3-Hydroxypalmitoyl-[acyl-carrier protein] <=> trans-Hexadec-2-enoyl-[acp]. (3R)-3-Hydroxypalmitoyl-[acyl-carrier protein] <=> trans-Hexadec-2-enoyl-[acp] + H2O (R04544, EC 4.2.1.59). Catalysed by 3-hydroxyacyl-[acyl-carrier-protein] dehydratase: fabZ.
28) trans-Hexadec-2-enoyl-[acp] <=> Hexadecanoyl-[acp]. Hexadecanoyl-[acp] + NAD+ <=> trans-Hexadec-2-enoyl-[acp] + NADH + H+ (R04969, EC 1.3.1.9). Catalysed by enoyl-[acyl-carrier protein] reductase I: envM. Alternatively: Hexadecanoyl-[acp] + NADP+ <=> trans-Hexadec-2-enoyl-[acp] + NADPH + H+ (R04970, EC 1.3.1.10). Catalysed by enoyl-[acyl-carrier protein] reductase I: envM.

[Fatty acid biosynthesis, initiation (module M00082, complete in this genome)]
1) Acetyl-CoA <=> Malonyl-CoA. ATP + Acetyl-CoA + HCO3- <=> ADP + Orthophosphate + Malonyl-CoA (R00742, EC 6.4.1.2). Catalysed by acetyl-CoA carboxylase, biotin carboxylase subunit: accC (MYO_123590); acetyl-CoA carboxylase carboxyl transferase subunit alpha: accA (MYO_130840); acetyl-CoA carboxylase carboxyl transferase subunit beta: accD (MYO_121480); acetyl-CoA carboxylase biotin carboxyl carrier protein: accB (MYO_123120).
2) Malonyl-CoA => Malonyl-[acyl-carrier protein]. Malonyl-CoA + Acyl-carrier protein <=> CoA + Malonyl-[acyl-carrier protein] (R01626, EC 2.3.1.39). Catalysed by [acyl-carrier-protein] S-malonyltransferase: fabD (MYO_17000).
3) From the substrate of step 1: Acetyl-CoA => Acetyl-[acyl-carrier protein]. Reaction R01624. No gene is listed for this step.
4) Acetyl-[acyl-carrier protein] + Malonyl-[acyl-carrier protein] => Acetoacetyl-[acp]. Reaction R04355 (fabF), as in step 1 of module M00083.
- Alternative to steps 3-4: Acetyl-CoA + Malonyl-[acyl-carrier protein] => Acetoacetyl-[acp]. Acetyl-CoA + Malonyl-[acyl-carrier protein] <=> Acetoacetyl-[acp] + CoA + CO2 (R10707, EC 2.3.1.180). Catalysed by 3-oxoacyl-[acyl-carrier-protein] synthase III: fabH (MYO_114550).

[Further reactions]
- Hexadecanoic acid => Palmitoyl-CoA. ATP + Hexadecanoic acid + CoA <=> AMP + Palmitoyl-CoA + Diphosphate (R01280, EC 6.2.1.3). Catalysed by long-chain-fatty-acid---CoA ligase: MYO_14540.
- Acyl-[acyl-carrier protein] + Malonyl-[acyl-carrier protein] => 3-Oxoacyl-[acyl-carrier protein]. Acyl-[acyl-carrier protein] + Malonyl-[acyl-carrier protein] <=> 3-Oxoacyl-[acyl-carrier protein] + CO2 + Acyl-carrier protein (R02768, EC 2.3.1.179). Catalysed by 3-oxoacyl-[acyl-carrier-protein] synthase II: fabF.
- 3-Oxoacyl-[acyl-carrier protein] <=> (3R)-3-Hydroxyacyl-[acyl-carrier protein]. (3R)-3-Hydroxyacyl-[acyl-carrier protein] + NADP+ <=> 3-Oxoacyl-[acyl-carrier protein] + NADPH + H+ (R02767, EC 1.1.1.100). Catalysed by 3-oxoacyl-[acyl-carrier protein] reductase: fabG, MYO_2800.
- (3R)-3-Hydroxyacyl-[acyl-carrier protein] <=> trans-2,3-Dehydroacyl-[acyl-carrier protein]. (3R)-3-Hydroxyacyl-[acyl-carrier protein] <=> trans-2,3-Dehydroacyl-[acyl-carrier protein] + H2O (R10208, EC 4.2.1.59). Catalysed by 3-hydroxyacyl-[acyl-carrier-protein] dehydratase: fabZ.
- trans-2,3-Dehydroacyl-[acyl-carrier protein] <=> Acyl-[acyl-carrier protein]. Acyl-[acyl-carrier protein] + NAD+ <=> trans-2,3-Dehydroacyl-[acyl-carrier protein] + NADH + H+ (R01403, EC 1.3.1.9). Catalysed by enoyl-[acyl-carrier protein] reductase I: envM.
- trans-2,3-Dehydroacyl-[acyl-carrier protein] <=> Acyl-[acyl-carrier protein]. Acyl-[acyl-carrier protein] + NADP+ <=> trans-2,3-Dehydroacyl-[acyl-carrier protein] + NADPH + H+ (R01404, EC 1.3.1.10). Catalysed by enoyl-[acyl-carrier protein] reductase I: envM.
- Hexadecanoyl-[acp] + Malonyl-[acyl-carrier protein] => 3-Oxostearoyl-[acp]. Hexadecanoyl-[acp] + Malonyl-[acyl-carrier protein] <=> 3-Oxostearoyl-[acp] + Acyl-carrier protein + CO2 (R07762, EC 2.3.1.179). Catalysed by 3-oxoacyl-[acyl-carrier-protein] synthase II: fabF.
- 3-Oxostearoyl-[acp] <=> (3R)-3-Hydroxyoctadecanoyl-[acyl-carrier protein]. 3-Oxostearoyl-[acp] + NADPH + H+ <=> (3R)-3-Hydroxyoctadecanoyl-[acyl-carrier protein] + NADP+ (R07763, EC 1.1.1.100). Catalysed by 3-oxoacyl-[acyl-carrier protein] reductase: fabG, MYO_2800.
- (3R)-3-Hydroxyoctadecanoyl-[acyl-carrier protein] <=> (2E)-Octadecenoyl-[acp]. (3R)-3-Hydroxyoctadecanoyl-[acyl-carrier protein] <=> (2E)-Octadecenoyl-[acp] + H2O (R07764, EC 2.3.1.-, 4.2.1.-). Catalysed by 3-hydroxyacyl-[acyl-carrier-protein] dehydratase: fabZ.
- (2E)-Octadecenoyl-[acp] <=> Octadecanoyl-[acyl-carrier protein]. (2E)-Octadecenoyl-[acp] + NADH + H+ <=> Octadecanoyl-[acyl-carrier protein] + NAD+ (R07765, EC 1.3.1.9). Catalysed by enoyl-[acyl-carrier protein] reductase I: envM.
- Long-chain fatty acid => Long-chain acyl-CoA. ATP + Long-chain fatty acid + CoA <=> AMP + Diphosphate + Long-chain acyl-CoA (R00390, EC 6.2.1.3). Catalysed by long-chain-fatty-acid---CoA ligase: MYO_14540.

[Other genes on the map]
- acp (MYO_17430): acyl carrier protein [K02078]

[Modules complete in this genome]
- beta-Oxidation, acyl-CoA synthesis (M00086)
- Fatty acid biosynthesis, initiation (M00082)
- Fatty acid biosynthesis, elongation (M00083)
